Psychrobacter_glaciei_A27_bc71__testmultiplegenomes_RAST_fbamodel_SEED_model (TheMEMOLab/SalmonMicrobialGenomeAtlas_SMGA): Phenylalanine metabolism
Organism: Psychrobacter glaciei
7 reactions and 20 genes.
The model file names no subsystems; reactions are grouped by the subsystem or pathway that their identifiers have in BiGG, VMH, KEGG or MetaCyc, so a group may be only a fragment of its pathway.

- NAD + CoA + Acetaldehyde ⇌ NADH + Acetyl-CoA + H+ in the cytosol_0. acetaldehyde:NAD+ oxidoreductase (CoA-acetylating) (EC 1.2.1.10), encoded by Psychrobacter_glaciei_A27_bc71__testmultiplegenomes.RAST.CDS.3016 or Psychrobacter_glaciei_A27_bc71__testmultiplegenomes.RAST.CDS.49 or Psychrobacter_glaciei_A27_bc71__testmultiplegenomes.RAST.CDS.1881 or Psychrobacter_glaciei_A27_bc71__testmultiplegenomes.RAST.CDS.3015.
- Acetyl-CoA + 5 H+ + Succinyl-CoA → CoA + 3-Oxoadipyl-CoA in the cytosol_0. Succinyl-CoA:acetyl-CoA C-acyltransferase (EC 2.3.1.-, 2.3.1.16, 2.3.1.174), encoded by Psychrobacter_glaciei_A27_bc71__testmultiplegenomes.RAST.CDS.1403.
- NAD + 4 H+ + (3S)-3-Hydroxyadipyl-CoA ⇌ NADH + 3-Oxoadipyl-CoA in the cytosol_0. (S)-3-hydroxyacyl-CoA:NAD+ oxidoreductase (EC 1.1.1.157, 1.1.1.35), encoded by Psychrobacter_glaciei_A27_bc71__testmultiplegenomes.RAST.CDS.2152 and (Psychrobacter_glaciei_A27_bc71__testmultiplegenomes.RAST.CDS.2860 or Psychrobacter_glaciei_A27_bc71__testmultiplegenomes.RAST.CDS.1680 or Psychrobacter_glaciei_A27_bc71__testmultiplegenomes.RAST.CDS.1402 or Psychrobacter_glaciei_A27_bc71__testmultiplegenomes.RAST.CDS.2152).
- H2O + H+ + 2-Phenylacetamide ⇌ NH3 + PACT in the cytosol_0. 2-phenylacetamide amidohydrolase (EC 3.5.1.4), encoded by Psychrobacter_glaciei_A27_bc71__testmultiplegenomes.RAST.CDS.1392.
- O2 + L-Phenylalanine + Tetrahydrobiopterin → H2O + L-Tyrosine + Dihydrobiopterin in the cytosol_0. L Phenylalanine tetrahydrobiopterin oxygen oxidoreductase 4 hydroxylating (EC 1.14.16.1), encoded by Psychrobacter_glaciei_A27_bc71__testmultiplegenomes.RAST.CDS.1606.
- 2-Oxoglutarate + L-Phenylalanine ⇌ L-Glutamate + Phenylpyruvate in the cytosol_0. L-Phenylalanine:2-oxoglutarate aminotransferase (EC 2.6.1.1, 2.6.1.5, 2.6.1.57), encoded by (Psychrobacter_glaciei_A27_bc71__testmultiplegenomes.RAST.CDS.1601 or Psychrobacter_glaciei_A27_bc71__testmultiplegenomes.RAST.CDS.1602) or Psychrobacter_glaciei_A27_bc71__testmultiplegenomes.RAST.CDS.2295 or (Psychrobacter_glaciei_A27_bc71__testmultiplegenomes.RAST.CDS.2826 and Psychrobacter_glaciei_A27_bc71__testmultiplegenomes.RAST.CDS.1566) or (Psychrobacter_glaciei_A27_bc71__testmultiplegenomes.RAST.CDS.1947 or Psychrobacter_glaciei_A27_bc71__testmultiplegenomes.RAST.CDS.2311).
- O2 + Phenylpyruvate → CO2 + 2-Hydroxyphenylacetate in the cytosol_0. Phenylpyruvate:oxygen oxidoreductase (hydroxylating,decarboxylating) (EC 1.13.11.27), encoded by Psychrobacter_glaciei_A27_bc71__testmultiplegenomes.RAST.CDS.1605 or Psychrobacter_glaciei_A27_bc71__testmultiplegenomes.RAST.CDS.1604.